Phosphatidylcholine biosynthesis in Sporormia fimetaria CBS 119925

Class: Phospholipid metabolism. Proteins placed by automatic annotation (unreviewed entries).

Member: phosphatidylethanolamine N-methyltransferase (EC 2.1.1.17). Genes: M011DRAFT_397106 (A0A6A6VMU2)
  a 1,2-diacyl-sn-glycero-3-phosphoethanolamine + S-adenosyl-L-methionine = a 1,2-diacyl-sn-glycero-3-phospho-N-methylethanolamine + S-adenosyl-L-homocysteine + H(+) [RHEA:11164]
Member: phosphatidyl-N-methylethanolamine N-methyltransferase (EC 2.1.1.71). Genes: M011DRAFT_423486 (A0A6A6VBU2)
  a 1,2-diacyl-sn-glycero-3-phospho-N,N-dimethylethanolamine + S-adenosyl-L-methionine = a 1,2-diacyl-sn-glycero-3-phosphocholine + S-adenosyl-L-homocysteine + H(+) [RHEA:32739]
  a 1,2-diacyl-sn-glycero-3-phospho-N-methylethanolamine + S-adenosyl-L-methionine = a 1,2-diacyl-sn-glycero-3-phospho-N,N-dimethylethanolamine + S-adenosyl-L-homocysteine + H(+) [RHEA:32735]
